Galactose metabolism in Paenibacillus typhae

Class: Carbohydrate metabolism. Proteins placed by automatic annotation (unreviewed entries).

Member: galactokinase (EC 2.7.1.6). Genes: galK (SAMN05216192_12438, A0A1G8WKZ0)
  alpha-D-galactose + ATP = alpha-D-galactose 1-phosphate + ADP + H(+) [RHEA:13553]
Member: UDP-glucose--hexose-1-phosphate uridylyltransferase (EC 2.7.7.12). Genes: galT (SAMN05216192_12436, A0A1G8WLW3)
  alpha-D-galactose 1-phosphate + UDP-alpha-D-glucose = alpha-D-glucose 1-phosphate + UDP-alpha-D-galactose [RHEA:13989]
Member: UDP-glucose 4-epimerase (EC 5.1.3.2). Genes: SAMN05216192_12437 (A0A1G8WM04)
  UDP-alpha-D-glucose = UDP-alpha-D-galactose [RHEA:22168]
